# Mannose type O-glycan biosynthesis - Corvus brachyrhynchos (American crow)
KEGG pathway cbrc00515
Organism: Corvus brachyrhynchos (American crow) (Eukaryotes > Animals > Birds > Passeriformes)
Derived from the reference map by orthology, which does not show that the pathway is active here.
Class: Metabolism > Glycan biosynthesis and metabolism

Biosynthesis of mammalian O-mannosyl glycans is initiated by the transfer of mannose from mannose-P-Dol to serine or threonine residue, followed by extensions with N-acetylglucosamine (GlcNAc) and galactose (Gal) to generate core M1, M2 and M3 glycans. Core M1 and M2 glycans can then be further attached by fucose residues, sialic acid terminals and sulfatded glucuroinc acid terminals. Core M3 glycan is involved in the synthesis of alpha-dystroglycan, a heavily glycosylated protein found in muscle and brain tissues. Core M3 glycan contains a tandem repeat of ribitol 5-phosphate (Rbo5P) and -alpha3-GlcA-beta3-Xyl- repeating structures. Defects of genes encoding core glycans and modified core M3 glycans are associated with various congenital diseases, such as muscular dystrophies caused by reduced O-mannosylation of alpha-dystroglycan in skeletal muscles.

O-glycan biosynthesis, mannose type (core M3) (module M00872, partly present)
Step 1: Dolichyl phosphate D-mannose + [Protein]-L-serine => (Man)1 (Ser/Thr)1. Dolichyl phosphate D-mannose + [Protein]-L-serine <=> Dolichyl phosphate + G13027 (R07620, EC 2.4.1.109). Catalysed by dolichyl-phosphate-mannose-protein mannosyltransferase: POMT2 (103620887), POMT1 (103623147).
Step 2: (Man)1 (Ser/Thr)1 => (GlcNAc)1 (Man)1 (Ser/Thr)1. UDP-N-acetyl-D-glucosamine + G13027 <=> UDP + G13087 (R11407, EC 2.4.1.312). Catalysed by protein O-mannose beta-1,4-N-acetylglucosaminyltransferase: POMGNT2 (103615821).
Step 3: (GlcNAc)1 (Man)1 (Ser/Thr)1 => O-mannose core M3. G13087 + UDP-N-acetyl-D-galactosamine <=> O-mannose core M3 + UDP (R12292, EC 2.4.1.313). Catalysed by beta-1,3-N-acetylgalactosaminyltransferase 2: B3GALNT2 (103624154).
Step 4: O-mannose core M3 => Phospho-core M3. O-mannose core M3 + ATP <=> Phospho-core M3 + ADP (R12293, EC 2.7.1.183). Catalysed by glycoprotein-mannosyl O6-kinase: POMK (103617338).
Step 5: New starting compound: CTP + D-Ribitol 5-phosphate => CDP-ribitol. CTP + D-Ribitol 5-phosphate <=> Diphosphate + CDP-ribitol (R02921, EC 2.7.7.40). Catalysed by D-ribitol-5-phosphate cytidylyltransferase: CRPPA (103612318).
Step 6: CDP-ribitol + Phospho-core M3 => (GalNAc)1 (GlcNAc)1 (Man)1 (Rib-ol)1 (P)2 (Ser/Thr)1. Phospho-core M3 + CDP-ribitol <=> G13093 + CMP (R12294, EC 2.7.8.-). Catalysed by fukutin: FKTN (103622598).
Step 7: (GalNAc)1 (GlcNAc)1 (Man)1 (Rib-ol)1 (P)2 (Ser/Thr)1 => (GalNAc)1 (GlcNAc)1 (Man)1 (Rib-ol)2 (P)3 (Ser/Thr)1. Reaction R12295. No gene is listed for this step.
Step 8: (GalNAc)1 (GlcNAc)1 (Man)1 (Rib-ol)2 (P)3 (Ser/Thr)1 => (GalNAc)1 (GlcNAc)1 (Man)1 (Rib-ol)2 (Xyl)1 (P)3 (Ser/Thr)1. UDP-D-xylose + G13094 <=> UDP + G13095 (R12244, EC 2.4.2.61). Catalysed by alpha-dystroglycan beta1,4-xylosyltransferase: RXYLT1 (103614876).
Step 9: (GalNAc)1 (GlcNAc)1 (Man)1 (Rib-ol)2 (Xyl)1 (P)3 (Ser/Thr)1 => (GalNAc)1 (GlcA)1 (GlcNAc)1 (Man)1 (Rib-ol)2 (Xyl)1 (P)3 (Ser/Thr)1. Reaction R12296. No gene is listed for this step.
Step 10: (GalNAc)1 (GlcA)1 (GlcNAc)1 (Man)1 (Rib-ol)2 (Xyl)1 (P)3 (Ser/Thr)1 => (GalNAc)1 (GlcA)1 (GlcNAc)1 (Man)1 (Rib-ol)2 (Xyl)2 (P)3 (Ser/Thr)1. G13096 + UDP-D-xylose <=> G13097 + UDP (R12297, EC 2.4.2.-). Catalysed by glycosyltransferase-like protein LARGE: LARGE1 (103618046), LARGE2 (103620753).
Step 11: (GalNAc)1 (GlcA)1 (GlcNAc)1 (Man)1 (Rib-ol)2 (Xyl)2 (P)3 (Ser/Thr)1 => (GalNAc)1 (GlcA)2 (GlcNAc)1 (Man)1 (Rib-ol)2 (Xyl)2 (P)3 (Ser/Thr)1. G13097 + UDP-D-glucuronate <=> G13098 + UDP (R12298, EC 2.4.1.-). Catalysed by glycosyltransferase-like protein LARGE: LARGE1, LARGE2.

Further reactions
  (Man)1 (Ser/Thr)1 => (GlcNAc)1 (Man)1 (Ser/Thr)1. UDP-N-acetyl-D-glucosamine + G13027 <=> UDP + G13026 (R07619, EC 2.4.1.-). Catalysed by beta-1,2-N-acetylglucosaminyltransferase: POMGNT1 (103621906).
  (GlcNAc)1 (Man)1 (Ser/Thr)1 => (GlcNAc)2 (Man)1 (Ser/Thr)1. UDP-N-acetyl-D-glucosamine + G13026 <=> UDP + G13028 (R07621, EC 2.4.1.-). Catalysed by mannosyl alpha-1,6-glycoprotein beta-1,6-N-acetyl-glucosaminyltransferase, isozyme B: MGAT5B (103621759).

Other genes on the map
  B4GALT2 (103621928): beta-1,4-galactosyltransferase 2 [K07967; EC 2.4.1.22, 2.4.1.90, 2.4.1.38, 2.4.1.-]
  103613892: beta-1,4-galactosyltransferase 3-like [K07968; EC 2.4.1.90, 2.4.1.38, 2.4.1.-]
  ST3GAL3 (103621932): CMP-N-acetylneuraminate-beta-1,4-galactoside alpha-2,3-sialyltransferase isoform X7 [K00781; EC 2.4.3.6]
  103613893: galactosylgalactosylxylosylprotein 3-beta-glucuronosyltransferase 1 isoform X1 [K00735; EC 2.4.1.135]
  B3GAT1 (103618482): galactosylgalactosylxylosylprotein 3-beta-glucuronosyltransferase 1 isoform X4 [K00735; EC 2.4.1.135]
  CHST10 (103617519): carbohydrate sulfotransferase 10 [K09674; EC 2.8.2.-]
  FUT9 (103619227): alpha-(1,3)-fucosyltransferase 9 isoform X1 [K03663; EC 2.4.1.152]
